Bacillus licheniformis ATCC 9789
================================

Carbohydrate-active enzymes of this genome, by CAZy family (locus or protein name [GenBank protein]).
Taxonomy ID: 1402
Lineage: cellular organisms; Bacteria; Bacillati; Bacillota; Bacilli; Caryophanales; Bacillaceae; Bacillus; Bacillus subtilis group
Glycoside Hydrolases (GH) in 59 proteins; GlycosylTransferases (GT) in 43 proteins; Polysaccharide Lyases (PL) in 7 proteins; Carbohydrate Esterases (CE) in 12 proteins; Auxiliary Activitys (AA) in 1 proteins; Carbohydrate-Binding Modules (CBM) in 26 proteins

GH1 (5): CPQ91_21105 [ATI78197.1]; CPQ91_21260 [ATI78228.1]; CPQ91_01955 [ATI74678.1]; CPQ91_21335 [ATI78241.1]; CPQ91_12795 [ATI76682.1]
GH3 (1): CPQ91_01015 [ATI74506.1]
GH3+CBM92+CBM6 (1): CPQ91_18240 [ATI77661.1]
GH4 (4): CPQ91_05805 [ATI75372.1]; CPQ91_04300 [ATI75104.1]; CPQ91_01695 [ATI74630.1]; CPQ91_20700 [ATI78121.1]
GH5 (2): CPQ91_09265 [ATI76022.1]; CPQ91_09260 [ATI76021.1]
GH5+CBM3 (1): CPQ91_10290 [ATI78443.1]
GH9+CBM3 (1): CPQ91_09250 [ATI76019.1]
GH12 (1): CPQ91_16850 [ATI77402.1]
GH13 (4): CPQ91_03340 [ATI74925.1]; CPQ91_03300 [ATI74917.1]; CPQ91_16835 [ATI77399.1]; CPQ91_04010 (TreC) [ATI75051.1]
GH18 (1): CPQ91_01715 [ATI74634.1]
GH18+CBM5 (1): CPQ91_01710 [ATI74633.1]
GH23 (2): CPQ91_10985 [ATI76345.1]; CPQ91_06385 [ATI75480.1]
GH25+CBM50+CBM50 (1): CPQ91_14795 [ATI77048.1]
GH26 (1): CPQ91_03685 [ATI74990.1]
GH28 (1): CPQ91_18085 [ATI77631.1]
GH31 (2): CPQ91_18235 [ATI77660.1]; CPQ91_10440 [ATI76244.1]
GH32 (3): CPQ91_20345 [ATI78052.1]; CPQ91_18790 [ATI77762.1]; CPQ91_21160 [ATI78208.1]
GH32+CBM66 (1): CPQ91_14195 [ATI76935.1]
GH42 (3): CPQ91_02245 [ATI74730.1]; CPQ91_07035 [ATI75602.1]; CPQ91_21650 [ATI78300.1]
GH43 (3): CPQ91_06610 [ATI75523.1]; CPQ91_21360 [ATI78245.1]; CPQ91_15500 [ATI77178.1]
GH43+CBM91 (2): CPQ91_04340 [ATI75112.1]; CPQ91_04345 [ATI75113.1]
GH48 (1): CPQ91_09255 [ATI76020.1]
GH51 (1): CPQ91_15460 [ATI77171.1]
GH53 (1): CPQ91_21645 [ATI78532.1]
GH65 (1): CPQ91_03335 [ATI74924.1]
GH68 (1): CPQ91_18785 [ATI77761.1]
GH73 (3): CPQ91_16960 [ATI77418.1]; CPQ91_14830 [ATI77054.1]; CPQ91_19370 [ATI77871.1]
GH78 (1): CPQ91_03765 [ATI75006.1]
GH105 (2): CPQ91_06980 [ATI75593.1]; CPQ91_16150 [ATI77296.1]
GH126 (1): CPQ91_21420 [ATI78256.1]
GH171 (1): CPQ91_01010 [ATI74505.1]
GT1 (3): CPQ91_02650 [ATI74807.1]; CPQ91_04220 [ATI75088.1]; CPQ91_09590 [ATI76085.1]
GT2 (11): CPQ91_04065 [ATI78404.1]; CPQ91_10745 [ATI76300.1]; CPQ91_19250 [ATI77851.1]; CPQ91_18675 [ATI77740.1]; CPQ91_18685 [ATI77742.1]; CPQ91_20330 [ATI78049.1]; CPQ91_04445 [ATI75131.1]; CPQ91_21435 [ATI78259.1]; CPQ91_21210 [ATI78218.1]; CPQ91_18700 [ATI77745.1]; CPQ91_21030 [ATI78182.1]
GT4 (9): CPQ91_16290 [ATI77323.1]; CPQ91_13335 [ATI76782.1]; CPQ91_19275 [ATI77854.1]; CPQ91_18705 [ATI77746.1]; CPQ91_19345 [ATI77866.1]; CPQ91_19245 [ATI77850.1]; CPQ91_11005 [ATI76349.1]; CPQ91_11935 (BshA) [ATI76522.1]; CPQ91_18695 [ATI77744.1]
GT4+GT2 (1): CPQ91_04060 [ATI75060.1]
GT5 (1): CPQ91_16465 [ATI77355.1]
GT8 (1): CPQ91_20580 [ATI78097.1]
GT26 (1): CPQ91_19360 [ATI77869.1]
GT28 (3): CPQ91_11660 [ATI76471.1]; CPQ91_08550 (MurG) [ATI75890.1]; CPQ91_16770 [ATI77388.1]
GT51 (4): CPQ91_17225 [ATI77469.1]; CPQ91_05525 [ATI75318.1]; CPQ91_20155 [ATI78017.1]; CPQ91_11860 [ATI76508.1]
GT119 (6): CPQ91_20390 [ATI78061.1]; CPQ91_20395 [ATI78062.1]; CPQ91_08545 [ATI75889.1]; CPQ91_03270 (FtsW) [ATI74912.1]; CPQ91_08370 [ATI75854.1]; CPQ91_03265 [ATI74911.1]
GT122 (1): CPQ91_18690 [ATI77743.1]
GTnc (1): CPQ91_04055 [ATI75059.1]
PL1 (2): CPQ91_07145 [ATI75621.1]; CPQ91_20910 [ATI78161.1]
PL3 (1): CPQ91_18955 [ATI77793.1]
PL9 (1): CPQ91_10325 [ATI76222.1]
PL11 (2): CPQ91_07005 [ATI75598.1]; CPQ91_07020 [ATI75600.1]
PL26 (1): CPQ91_07040 [ATI75603.1]
CE4 (5): CPQ91_12275 [ATI76585.1]; CPQ91_03295 [ATI74916.1]; CPQ91_09325 [ATI76033.1]; CPQ91_04165 (PdaA) [ATI78405.1]; CPQ91_00955 (PdaB) [ATI74500.1]
CE7 (1): CPQ91_01915 [ATI74670.1]
CE8 (1): CPQ91_18020 [ATI77620.1]
CE9 (1): CPQ91_21910 (NagA) [ATI78347.1]
CE12 (3): CPQ91_06990 [ATI75595.1]; CPQ91_20765 [ATI78132.1]; CPQ91_07015 [ATI75599.1]
CE14 (1): CPQ91_11940 (Bshb1) [ATI76523.1]
AA10 (1): LPMO10A (CPQ91_02620) [ATI74801.1]
CBM34+GH13 (1): CPQ91_03310 [ATI74919.1]
CBM48+GH13 (1): CPQ91_16480 [ATI77357.1]
CBM50 (5): CPQ91_12220 [ATI76575.1]; CPQ91_14630 [ATI77020.1]; CPQ91_06835 [ATI75566.1]; CPQ91_07960 [ATI75775.1]; CPQ91_15045 [ATI77096.1]
CBM50+CBM50 (4): CPQ91_12255 [ATI76581.1]; CPQ91_05085 [ATI75234.1]; CPQ91_06675 [ATI75535.1]; CPQ91_11030 [ATI76354.1]
CBM50+CBM50+CBM50+CBM50 (1): CPQ91_11310 [ATI76406.1]
CBM50+CBM50+GH18 (2): CPQ91_09610 [ATI76089.1]; CPQ91_00130 [ATI74364.1]
CBM63 (1): CPQ91_11350 [ATI76414.1]
CBM68+CBM48+GH13 (1): CPQ91_16045 (PulA) [ATI77277.1]